Pathway: Penicillin and cephalosporin biosynthesis - Acidovorax ebreus
KEGG pathway dia00311
Organism: Acidovorax ebreus (Prokaryotes > Bacteria > Betaproteobacteria > Diaphorobacter)
Projected from a reference pathway through KEGG orthologs, so not all of it need apply to this organism.
Class: Metabolism > Biosynthesis of other secondary metabolites

Reactions:
- Penicillin => 6-Aminopenicillanate. Penicillin + H2O <=> Carboxylate + 6-Aminopenicillanate (R02170, EC 3.5.1.11). Catalysed by penicillin G amidase: Dtpsy_1594.
- Penicillin => Penicilloic acid. Penicillin + H2O <=> Penicilloic acid (R06363, EC 3.5.2.6). Catalysed by beta-lactamase class A: Dtpsy_1529.
